Organism: Pseudomonas duriflava. Proteins placed by automatic annotation (unreviewed entries).

Sub-pathway: malonyl-CoA from acetyl-CoA
Step 1 of 1: biotin carboxylase (EC 6.3.4.14). Genes: IQ22_04312 (A0A562PUF6), IQ22_00075 (A0A562QNN3)
  N(6)-biotinyl-L-lysyl-[protein] + hydrogencarbonate + ATP = N(6)-carboxybiotinyl-L-lysyl-[protein] + ADP + phosphate + H(+) [RHEA:13501]
Step 1 of 1: acetyl-CoA carboxytransferase (EC 2.1.3.15). Genes: accD (IQ22_02932, A0A562QA97), accA (IQ22_01423, A0A562QH34)
  N(6)-carboxybiotinyl-L-lysyl-[protein] + acetyl-CoA = N(6)-biotinyl-L-lysyl-[protein] + malonyl-CoA [RHEA:54728]

Pathway: malonyl-CoA biosynthesis (lipid metabolism) in Pseudomonas duriflava.
